Carbohydrate metabolism > nucleotide sugar biosynthesis > GDP-D-mannose biosynthesis
Arabidopsis thaliana, MapMan bin assignment (MapMan store resource 532)

Identifier: 3.13.1
Parent bin: Carbohydrate metabolism > nucleotide sugar biosynthesis
Child terms with annotated genes: Carbohydrate metabolism > nucleotide sugar biosynthesis > GDP-D-mannose biosynthesis > GDP-D-mannose pyrophosphorylase (VTC1) (3); Carbohydrate metabolism > nucleotide sugar biosynthesis > GDP-D-mannose biosynthesis > GDP-D-mannose pyrophosphorylase activator (KONJAC) (2); Carbohydrate metabolism > nucleotide sugar biosynthesis > GDP-D-mannose biosynthesis > GDP-D-mannose pyrophosphohydrolase (NUDT9) (1)

Carbohydrate metabolism > nucleotide sugar biosynthesis > GDP-D-mannose biosynthesis > GDP-D-mannose pyrophosphorylase (VTC1) (3):
- AT3G55590 (Glucose-1-phosphate adenylyltransferase family protein)
- AT4G30570 (Glucose-1-phosphate adenylyltransferase family protein)
- CYT1 (Glucose-1-phosphate adenylyltransferase family protein)

Carbohydrate metabolism > nucleotide sugar biosynthesis > GDP-D-mannose biosynthesis > GDP-D-mannose pyrophosphorylase activator (KONJAC) (2):
AT2G04650 AT1G74910

Carbohydrate metabolism > nucleotide sugar biosynthesis > GDP-D-mannose biosynthesis > GDP-D-mannose pyrophosphohydrolase (NUDT9) (1):
NUDT9
